Organism: Manihot esculenta
Source: MapMan bin assignment (MapMan store resource 540)

Genes assigned to this bin (2):
- LOC122723196 (40S ribosomal protein S30)
- LOC122722056 (40S ribosomal protein S30)

MapMan bin: Protein biosynthesis > ribosome biogenesis > small ribosomal subunit (SSU) > SSU proteome > component eS30
Identifier: 17.1.3.1.31
Parent bin: Protein biosynthesis > ribosome biogenesis > small ribosomal subunit (SSU) > SSU proteome
